# beta-Alanine metabolism - Snodgrassella communis
KEGG pathway scom00410
Organism: Snodgrassella communis (Prokaryotes > Bacteria > Betaproteobacteria > Snodgrassella)
The steps and any description are KEGG's general ones. This genome's genes are matched to them by orthology.
Only part of this genome's gene assignments is listed here.
Class: Metabolism > Metabolism of other amino acids

Reactions:
beta-Alanine <=> 3-Oxopropanoate. beta-Alanine + 2-Oxoglutarate <=> 3-Oxopropanoate + L-Glutamate (R00908, EC 2.6.1.19). Catalysed by 4-aminobutyrate aminotransferase / (S)-3-amino-2-methylpropionate transaminase / 5-aminovalerate transaminase: PYG29_10095.
beta-Alanine => Pantothenate. ATP + (R)-Pantoate + beta-Alanine <=> AMP + Diphosphate + Pantothenate (R02473, EC 6.3.2.1). Catalysed by pantoate--beta-alanine ligase: panC (PYG29_05530).
